# Cagra.2026s0001 targets

Organism: Capsella grandiflora
Source: PlantRegMap
Method: promoter scan with the factor's binding motif, no further support

Genes with the motif in their promoter (207):
Cagra.0007s0046 Cagra.0043s0026 Cagra.0076s0004 Cagra.0094s0035 Cagra.0114s0023 Cagra.0114s0025 Cagra.0133s0053 Cagra.0133s0120 Cagra.0210s0017 Cagra.0228s0059 Cagra.0248s0135 Cagra.0301s0053 Cagra.0301s0095 Cagra.0334s0025 Cagra.0342s0053 Cagra.0380s0064 Cagra.0402s0024 Cagra.0402s0043 Cagra.0402s0048 Cagra.0430s0015 Cagra.0444s0003 Cagra.0495s0018 Cagra.0534s0014 Cagra.0542s0024 Cagra.0562s0009
Cagra.0562s0025 Cagra.0578s0005 Cagra.0578s0072 Cagra.0596s0045 Cagra.0612s0015 Cagra.0613s0004 Cagra.0635s0038 Cagra.0650s0006 Cagra.0690s0009 Cagra.0690s0011 Cagra.0690s0012 Cagra.0706s0005 Cagra.0712s0034 Cagra.0716s0031 Cagra.0751s0023 Cagra.0769s0022 Cagra.0796s0004 Cagra.0799s0080 Cagra.0807s0012 Cagra.0891s0084 Cagra.0897s0064 Cagra.0926s0095 Cagra.0926s0100 Cagra.0926s0101 Cagra.0926s0114
Cagra.0990s0001 Cagra.10351s0001 Cagra.10427s0021 Cagra.10427s0022 Cagra.10510s0006 Cagra.10664s0005 Cagra.1085s0020 Cagra.1085s0052 Cagra.11220s0006 Cagra.11587s0001 Cagra.1164s0002 Cagra.11654s0002 Cagra.1225s0128 Cagra.1226s0038 Cagra.1226s0107 Cagra.1232s0013 Cagra.12428s0002 Cagra.12576s0002 Cagra.1261s0013 Cagra.1268s0015 Cagra.1268s0016 Cagra.13063s0001 Cagra.1317s0062 Cagra.13424s0007 Cagra.13475s0001
Cagra.1361s0019 Cagra.1361s0020 Cagra.1365s0008 Cagra.1365s0072 Cagra.1372s0023 Cagra.1372s0026 Cagra.1372s0028 Cagra.1398s0023 Cagra.1398s0026 Cagra.14921s0001 Cagra.1504s0045 Cagra.15322s0004 Cagra.1569s0007 Cagra.15951s0001 Cagra.1619s0004 Cagra.1626s0006 Cagra.1629s0005 Cagra.1648s0003 Cagra.1655s0009 Cagra.1655s0060 Cagra.1670s0031 Cagra.16711s0001 Cagra.1671s0009 Cagra.1671s0179 Cagra.1671s0180
Cagra.1671s0216 Cagra.1671s0217 Cagra.1671s0295 Cagra.1671s0315 Cagra.1695s0003 Cagra.1695s0005 Cagra.1695s0006 Cagra.1704s0001 Cagra.1714s0009 Cagra.1725s0077 Cagra.1725s0124 Cagra.1757s0021 Cagra.1757s0022 Cagra.1772s0013 Cagra.1838s0046 Cagra.1884s0009 Cagra.1954s0019 Cagra.1961s0017 Cagra.1961s0035 Cagra.1961s0094 Cagra.1968s0018 Cagra.2007s0038 Cagra.2007s0048 Cagra.2007s0049 Cagra.20846s0001
Cagra.2093s0001 Cagra.2145s0006 Cagra.2171s0016 Cagra.2179s0015 Cagra.2197s0003 Cagra.2231s0016 Cagra.2238s0071 Cagra.22721s0001 Cagra.2300s0002 Cagra.2310s0019 Cagra.2400s0001 Cagra.2428s0008 Cagra.2460s0034 Cagra.25009s0001 Cagra.2515s0027 Cagra.2519s0018 Cagra.2519s0031 Cagra.26784s0001 Cagra.27189s0001 Cagra.2882s0002 Cagra.2897s0012 Cagra.2925s0016 Cagra.2981s0001 Cagra.3055s0006 Cagra.3072s0001
Cagra.3304s0001 Cagra.3356s0014 Cagra.3356s0061 Cagra.3366s0006 Cagra.3366s0007 Cagra.3434s0005 Cagra.3467s0001 Cagra.3501s0023 Cagra.3542s0002 Cagra.3706s0019 Cagra.3782s0011 Cagra.3782s0025 Cagra.3807s0023 Cagra.3849s0001 Cagra.4006s0025 Cagra.4137s0023 Cagra.4137s0024 Cagra.4239s0002 Cagra.4273s0003 Cagra.4306s0011 Cagra.4348s0015 Cagra.4354s0016 Cagra.4395s0039 Cagra.4395s0040 Cagra.4395s0137
Cagra.4396s0006 Cagra.4396s0007 Cagra.4553s0026 Cagra.4714s0001 Cagra.4845s0012 Cagra.4960s0002 Cagra.4960s0005 Cagra.5118s0044 Cagra.5128s0003 Cagra.5146s0005 Cagra.5414s0012 Cagra.5650s0011 Cagra.5954s0002 Cagra.6133s0005 Cagra.6152s0006 Cagra.6296s0003 Cagra.6539s0003 Cagra.6617s0006 Cagra.6845s0046 Cagra.6942s0019 Cagra.6942s0036 Cagra.6943s0016 Cagra.7053s0022 Cagra.7167s0015 Cagra.7529s0002
Cagra.7786s0007 Cagra.8123s0001 Cagra.8372s0004 Cagra.8404s0001 Cagra.8452s0006 Cagra.8641s0002 Cagra.9172s0001
